A KEGG organism pathway
Organism: Lacticaseibacillus rhamnosus GG (Prokaryotes > Bacteria > Bacilli > Lacticaseibacillus)
Genes are placed on KEGG's reference pathway by orthology. The organism may not use every step.

Reactions
* L-Asparagine => L-Aspartate. L-Asparagine + H2O <=> L-Aspartate + Ammonia (R00485, EC 3.5.1.1). Catalysed by L-asparaginase: ansA (LGG_02256).
* Dhurrin => (S)-4-Hydroxymandelonitrile. Dhurrin + H2O <=> (S)-4-Hydroxymandelonitrile + beta-D-Glucose (R10035, EC 3.2.1.21). Catalysed by beta-glucosidase: bglX (LGG_00685); beta-glucosidase: lacG1 (LGG_00650).
* Glycine <=> L-Serine. 5,10-Methylenetetrahydrofolate + Glycine + H2O <=> Tetrahydrofolate + L-Serine (R00945, EC 2.1.2.1). Catalysed by glycine hydroxymethyltransferase: glyA (LGG_01174).
* Prunasin => Mandelonitrile. Prunasin + H2O <=> Mandelonitrile + D-Glucose (R02558, EC 3.2.1.21). Catalysed by beta-glucosidase: bglX; beta-glucosidase: lacG1.
* Amygdalin => Prunasin. Prunasin + D-Glucose <=> Amygdalin + H2O (R02985, EC 3.2.1.21). Catalysed by beta-glucosidase: bglX; beta-glucosidase: lacG1.
* Lotaustralin => (2R)-2-Hydroxy-2-methylbutanenitrile. Lotaustralin + H2O <=> (2R)-2-Hydroxy-2-methylbutanenitrile + beta-D-Glucose (R10039, EC 3.2.1.21). Catalysed by beta-glucosidase: bglX; beta-glucosidase: lacG1.
* Linamarin => Acetone cyanohydrin. Linamarin + H2O <=> Acetone cyanohydrin + beta-D-Glucose (R10040, EC 3.2.1.21). Catalysed by beta-glucosidase: bglX; beta-glucosidase: lacG1.

The pathway described above: Cyanoamino acid metabolism - Lacticaseibacillus rhamnosus GG
KEGG pathway lrh00460
Class: Metabolism > Metabolism of other amino acids
